One subsystem of EMBL GEMs Aurantimonas manganoxydans SI85 9A1, a genome-scale metabolic model of Aurantimonas manganoxydans SI85 9A1: 5 reactions and 7 genes.
The model file names no subsystems; reactions are grouped by the subsystem or pathway that their identifiers have in BiGG, VMH, KEGG or MetaCyc, so a group may be only a fragment of its pathway.

1. Glycerol-3-phosphate dehydrogenase (FAD), EC 1.1.99.5
   Flavin adenine dinucleotide oxidized + Glycerol 3-phosphate -> Dihydroxyacetone phosphate + Flavin adenine dinucleotide reduced  (cytosol)
   Genes: WP_009208822.1 or WP_009211311.1

2. Gamma-hydroxybutyrate dehydrogenase (NADPH), EC 1.1.1.-, 1.1.1.
   H+ + Nicotinamide adenine dinucleotide phosphate - reduced + Succinic semialdehyde <-> Gamma-hydroxybutyrate + Nicotinamide adenine dinucleotide phosphate  (cytosol)
   Genes: WP_009209225.1

3. Inositol 2-dehydrogenase, EC 1.1.1.18
   Myo-Inositol + Nicotinamide adenine dinucleotide -> H+ + Nicotinamide adenine dinucleotide - reduced + 2-Inosose  (cytosol)
   Genes: WP_009208815.1 or WP_009210508.1

4. 3-oxoacid CoA-transferase (Succinyl-CoA: acetoacetate), EC 2.8.3.5
   Acetoacetate + Succinyl-CoA -> Acetoacetyl-CoA + Succinate  (cytosol)
   Genes: WP_009210639.1

5. Pyruvate,phosphate dikinase., EC 2.7.9.1
   ATP + Phosphate + Pyruvate -> AMP + H+ + Phosphoenolpyruvate + Diphosphate  (cytosol)
   Genes: WP_009210597.1

Genes: WP_009208822.1, WP_009211311.1, WP_009209225.1, WP_009208815.1, WP_009210508.1, WP_009210639.1, WP_009210597.1

Subsystem: Central Metabolism